Organism: Luteimicrobium subarcticum. Proteins placed by automatic annotation (unreviewed entries).

Sub-pathway: IMP from 5-formamido-1-(5-phospho-D-ribosyl)imidazole-4-carboxamide
Step 1 of 1: IMP cyclohydrolase (EC 3.5.4.10); phosphoribosylaminoimidazolecarboxamide formyltransferase (EC 2.1.2.3). Genes: purH (CLV34_0655, A0A2M8WV47)
  IMP + H2O = 5-formamido-1-(5-phospho-D-ribosyl)imidazole-4-carboxamide [RHEA:18445]
  (6R)-10-formyltetrahydrofolate + 5-amino-1-(5-phospho-beta-D-ribosyl)imidazole-4-carboxamide = 5-formamido-1-(5-phospho-D-ribosyl)imidazole-4-carboxamide + (6S)-5,6,7,8-tetrahydrofolate [RHEA:22192]

Sub-pathway: N(1)-(5-phospho-D-ribosyl)glycinamide from 5-phospho-alpha-D-ribose 1-diphosphate
Step 1 of 2: amidophosphoribosyltransferase (EC 2.4.2.14). Genes: purF (CLV34_1318, A0A2M8WSB7)
  5-phospho-beta-D-ribosylamine + L-glutamate + diphosphate = 5-phospho-alpha-D-ribose 1-diphosphate + L-glutamine + H2O [RHEA:14905]
Step 2 of 2: phosphoribosylamine--glycine ligase (EC 6.3.4.13). Genes: purD (CLV34_1250, A0A2M8WS47)
  5-phospho-beta-D-ribosylamine + glycine + ATP = N(1)-(5-phospho-beta-D-ribosyl)glycinamide + ADP + phosphate + H(+) [RHEA:17453]

Sub-pathway: N(2)-formyl-N(1)-(5-phospho-D-ribosyl)glycinamide from N(1)-(5-phospho-D-ribosyl)glycinamide (10-formyl THF route)
Step 1 of 1: phosphoribosylglycinamide formyltransferase 1 (EC 2.1.2.2). Genes: purN (CLV34_0657, A0A2M8WV65)
  N(1)-(5-phospho-beta-D-ribosyl)glycinamide + (6R)-10-formyltetrahydrofolate = N(2)-formyl-N(1)-(5-phospho-beta-D-ribosyl)glycinamide + (6S)-5,6,7,8-tetrahydrofolate + H(+) [RHEA:15053]

Sub-pathway: 5-amino-1-(5-phospho-D-ribosyl)imidazole from N(2)-formyl-N(1)-(5-phospho-D-ribosyl)glycinamide
Step 1 of 2: phosphoribosylformylglycinamidine synthase (EC 6.3.5.3). Genes: purS (CLV34_1255, A0A2M8WS77), purL (CLV34_1291, A0A2M8WSL3)
  N(2)-formyl-N(1)-(5-phospho-beta-D-ribosyl)glycinamide + L-glutamine + ATP + H2O = 2-formamido-N(1)-(5-O-phospho-beta-D-ribosyl)acetamidine + L-glutamate + ADP + phosphate + H(+) [RHEA:17129]
Step 1 of 2: phosphoribosylformylglycinamidine synthase (EC 6.3.5.3); glutaminase (EC 3.5.1.2). Genes: purQ (CLV34_1256, A0A2M8WS61)
  N(2)-formyl-N(1)-(5-phospho-beta-D-ribosyl)glycinamide + L-glutamine + ATP + H2O = 2-formamido-N(1)-(5-O-phospho-beta-D-ribosyl)acetamidine + L-glutamate + ADP + phosphate + H(+) [RHEA:17129]
  L-glutamine + H2O = L-glutamate + NH4(+) [RHEA:15889]
Step 2 of 2: phosphoribosylformylglycinamidine cyclo-ligase (EC 6.3.3.1). Genes: purM (CLV34_1319, A0A2M8WSE2)
  2-formamido-N(1)-(5-O-phospho-beta-D-ribosyl)acetamidine + ATP = 5-amino-1-(5-phospho-beta-D-ribosyl)imidazole + ADP + phosphate + H(+) [RHEA:23032]

Sub-pathway: 5-amino-1-(5-phospho-D-ribosyl)imidazole-4-carboxylate from 5-amino-1-(5-phospho-D-ribosyl)imidazole (N5-CAIR route)
Step 1 of 2: 5-(carboxyamino)imidazole ribonucleotide synthase (EC 6.3.4.18). Genes: purK (CLV34_1720, A0A2M8WTF7)
  5-amino-1-(5-phospho-beta-D-ribosyl)imidazole + hydrogencarbonate + ATP = 5-carboxyamino-1-(5-phospho-D-ribosyl)imidazole + ADP + phosphate + 2 H(+) [RHEA:19317]
Step 2 of 2: 5-(carboxyamino)imidazole ribonucleotide mutase (EC 5.4.99.18). Genes: purE (CLV34_1721, A0A2M8WTF5)
  5-carboxyamino-1-(5-phospho-D-ribosyl)imidazole + H(+) = 5-amino-1-(5-phospho-D-ribosyl)imidazole-4-carboxylate [RHEA:13193]

Sub-pathway: 5-amino-1-(5-phospho-D-ribosyl)imidazole-4-carboxamide from 5-amino-1-(5-phospho-D-ribosyl)imidazole-4-carboxylate
Step 1 of 2: phosphoribosylaminoimidazolesuccinocarboxamide synthase (EC 6.3.2.6). Genes: purC (CLV34_1253, A0A2M8WS81)
  5-amino-1-(5-phospho-D-ribosyl)imidazole-4-carboxylate + L-aspartate + ATP = (2S)-2-[5-amino-1-(5-phospho-beta-D-ribosyl)imidazole-4-carboxamido]succinate + ADP + phosphate + 2 H(+) [RHEA:22628]

Sub-pathway: formate from 10-formyl-5,6,7,8-tetrahydrofolate
Step 1 of 1: formyltetrahydrofolate deformylase (EC 3.5.1.10). Genes: purU (CLV34_0638, A0A2M8WV44)
  (6R)-10-formyltetrahydrofolate + H2O = (6S)-5,6,7,8-tetrahydrofolate + formate + H(+) [RHEA:19833]

Pathway: IMP biosynthesis via de novo pathway (purine metabolism) in Luteimicrobium subarcticum.
